Bacterial secretion system - Ammonifex degensii
KEGG pathway adg03070
Organism: Ammonifex degensii (Prokaryotes > Bacteria > Clostridia > Ammonifex)
Derived from the reference map by orthology, which does not show that the pathway is active here.
Class: Environmental Information Processing > Membrane transport

Gram-negative bacteria secrete a wide range of proteins whose functions include biogenesis of organelles, such as pilli and flagella, nutrient acquisition, virulence, and efflux of drugs and other toxins. Six distinct secretion systems have been shown to mediate protein export through the inner and outer membranes of Gram-negative bacteria. These pathways are highly conserved throughout the Gram-negative bacterial species. In Gram-positive bacteria, secreted proteins are commonly translocated across the single membrane by the Sec pathway or the two-arginine (Tat) pathway.

## Genes
* Adeg_1272: protein-export membrane protein SecD [K03072]
* Adeg_1271: protein-export membrane protein SecF [K03074]
* Adeg_1931: preprotein translocase, SecE subunit [K03073]
* Adeg_1613: preprotein translocase, SecG subunit [K03075]
* Adeg_1504: preprotein translocase, SecY subunit [K03076]
* Adeg_1274: preprotein translocase, YajC subunit [K03210]
* Adeg_2149: membrane protein insertase, YidC/Oxa1 family [K03217]
* Adeg_0466: preprotein translocase, SecA subunit [K03070; EC 7.4.2.8]
* Adeg_0962: signal recognition particle-docking protein FtsY [K03110]
* Adeg_1417: signal recognition particle protein [K03106; EC 3.6.5.4]
* Adeg_1103: twin-arginine translocation protein, TatA/E family subunit [K03116]
* Adeg_1230: twin-arginine translocation protein, TatA/E family subunit [K03116]
* Adeg_1229: Sec-independent protein translocase, TatC subunit [K03118]
